L-lysine biosynthesis via AAA pathway in Thermus thermamylovorans

Class: Amino-acid biosynthesis. Proteins placed by automatic annotation (unreviewed entries).

Sub-pathway: L-alpha-aminoadipate from 2-oxoglutarate
Step 1 of 5: homocitrate synthase (EC 2.3.3.14). Genes: lysS (ETP66_10725, A0A4V2IUC2)
  acetyl-CoA + 2-oxoglutarate + H2O = (2R)-homocitrate + CoA + H(+) [RHEA:12929]

Sub-pathway: L-lysine from L-alpha-aminoadipate (Thermus route)
Step 2 of 5: [amino-group carrier protein]-L-2-aminoadipate 6-kinase (EC 2.7.2.17). Genes: lysZ (ETP66_10775, A0A4Q9AXP3)
  [amino-group carrier protein]-C-terminal-N-(1,4-dicarboxybutan-1-yl)-L-glutamine + ATP = [amino-group carrier protein]-C-terminal-N-(1-carboxy-5-phosphooxy-5-oxopentan-1-yl)-L-glutamine + ADP [RHEA:41944]
Step 3 of 5: [amino-group carrier protein]-6-phospho-L-2-aminoadipate reductase (EC 1.2.1.103). Genes: lysY (ETP66_10765, A0A4Q9AZC9)
  [amino-group carrier protein]-C-terminal-N-(1-carboxy-5-oxopentan-1-yl)-L-glutamine + phosphate + NADP(+) = [amino-group carrier protein]-C-terminal-N-(1-carboxy-5-phosphooxy-5-oxopentan-1-yl)-L-glutamine + NADPH + H(+) [RHEA:41948]
Step 4 of 5: [amino group carrier protein]-gamma-(L-lysyl)-L-glutamate aminotransferase (EC 2.6.1.118). Genes: lysJ (ETP66_04830, A0A4Q9B7F7)
  [amino-group carrier protein]-C-terminal-gamma-(L-lysyl)-L-glutamate + 2-oxoglutarate = [amino-group carrier protein]-C-terminal-N-(1-carboxy-5-oxopentan-1-yl)-L-glutamine + L-glutamate [RHEA:41952]
Step 5 of 5: [amino group carrier protein]-lysine hydrolase (EC 3.5.1.130). Genes: lysK (ETP66_04835, A0A4Q9B487)
  [amino-group carrier protein]-C-terminal-gamma-(L-lysyl)-L-glutamate + H2O = [amino-group carrier protein]-C-terminal-L-glutamate + L-lysine [RHEA:48684]
